Polypeptide chain elongation in Ligilactobacillus salivarius UCC118

Class: Protein biosynthesis. Proteins placed by automatic annotation (unreviewed entries).

Other members. Genes: efp (LSL_1701, Q1WRJ5), efp (LSL_0530, Q1WUJ6)
